Organism: Mus musculus
Source: Rat Genome Database disease ontology annotations
Evidence codes: ISO sequence orthology

Genes annotated directly (6):
- Atp5f1e (ATP synthase F1 subunit epsilon): ISO PMID:21251948
- Atp5po (ATP synthase peripheral stalk subunit OSCP): ISO PMID:21251948
- Cdkn2a (cyclin dependent kinase inhibitor 2A): ISO from CTD PMID:30259626
- Gli1 (GLI-Kruppel family member GLI1): ISO PMID:25623978
- Shh (sonic hedgehog signaling molecule): ISO PMID:25623978
- Smo (smoothened, frizzled class receptor): treatment, ISO PMID:24388991

Disease: Fluoride Poisoning
Poisoning that results from chronic or acute ingestion, injection, inhalation, or skin absorption of FLUORIDE compounds.
Identifier: DOID:9000392
Synonyms: Fluoride Poisonings
Parent terms: is a Poisoning
